PlantSEED subsystem: Phosphatidylethanolamine biosynthesis

Organism: Manihot esculenta. PlantSEED functional roles with their genes and reactions; genes were assigned by protein similarity to curated Arabidopsis enzymes.

Ethanolamine kinase (EC 2.7.1.82)
  genes: cassava4.1_009744m
  ATP + Aminoethanol <=> ADP + H+ + Phosphoethanolamine
Ethanolamine-phosphate cytidylyltransferase (EC 2.7.7.14)
  genes: cassava4.1_008241m, cassava4.1_021016m, cassava4.1_008508m
  CTP + H+ + Phosphoethanolamine <=> PPi + CDPethanolamine
Ethanolaminephosphotransferase (EC 2.7.8.1)
  genes: cassava4.1_009075m, cassava4.1_008909m
  CDPethanolamine + 1,2-Diacyl-sn-glycerol <=> CMP + H+ + L-1-PHOSPHATIDYL-ETHANOLAMINE
Phosphatidylserine decarboxylase (EC 4.1.1.65)
  genes: cassava4.1_026021m, cassava4.1_024147m, cassava4.1_022166m, cassava4.1_012549m, cassava4.1_025763m
  H+ + L-1-PHOSPHATIDYL-SERINE <=> CO2 + L-1-PHOSPHATIDYL-ETHANOLAMINE

Class: Lipids

MetaCyc pathways covered: phosphatidylethanolamine biosynthesis I; phosphatidylethanolamine biosynthesis II